Lipid metabolism > glycerolipid biosynthesis > phosphatidate > mitochondrial lysophosphatidate biosynthesis > glycerol-3-phosphate acyltransferase (GPAT1-3)
Saccharum spontaneum, MapMan bin assignment (PLAZA 5.0)

Identifier: 5.2.1.3.1
Parent bin: Lipid metabolism > glycerolipid biosynthesis > phosphatidate > mitochondrial lysophosphatidate biosynthesis

Genes assigned to this bin (15):
Sspon.01G0047930-2D, Sspon.02G0028700-1A, Sspon.02G0028700-1T, Sspon.02G0028700-2B, Sspon.02G0028700-3D, Sspon.02G0043850-1B, Sspon.03G0015670-1A, Sspon.03G0015670-2B, Sspon.03G0017620-1A, Sspon.03G0017620-2B, Sspon.03G0017620-3C, Sspon.06G0018610-1A, Sspon.06G0018610-2B, Sspon.06G0018610-3C, Sspon.06G0018610-4D
